Glutathione biosynthesis in Chroicocephalus maculipennis

Class: Sulfur metabolism. Proteins placed by automatic annotation (unreviewed entries).

Sub-pathway: glutathione from L-cysteine and L-glutamate
Step 1 of 2: glutamate--cysteine ligase (EC 6.3.2.2). Genes: Gclc (CHRMAC_R11146, A0A7K5N871)
  L-cysteine + L-glutamate + ATP = gamma-L-glutamyl-L-cysteine + ADP + phosphate + H(+) [RHEA:13285]
Step 2 of 2: glutathione synthase (EC 6.3.2.3). Genes: Gss (CHRMAC_R11141, A0A7K5NKZ5)
  gamma-L-glutamyl-L-cysteine + glycine + ATP = glutathione + ADP + phosphate + H(+) [RHEA:13557]
  gamma-L-glutamyl-(2S)-2-aminobutanoate + glycine + ATP = ophthalmate + ADP + phosphate + H(+) [RHEA:72075]

Not placed at a step:
Other members. Genes: Gclm (CHRMAC_R03707, A0A7K5NLX0)
